Organism: Paracoccus haematequi. Proteins placed by automatic annotation (unreviewed entries).

Sub-pathway: XMP from IMP
Step 1 of 1: IMP dehydrogenase (EC 1.1.1.205). Genes: guaB (PARHAE_02104, A0A447IN47)
  IMP + NAD(+) + H2O = XMP + NADH + H(+) [RHEA:11708]

Pathway: XMP biosynthesis via de novo pathway (purine metabolism) in Paracoccus haematequi.
